Organism: Pseudarthrobacter sulfonivorans. Proteins placed by automatic annotation (unreviewed entries).

Sub-pathway: L-valine from pyruvate
Step 1 of 4: acetolactate synthase (EC 2.2.1.6). Genes: AU252_19115 (A0A0U3Q8D6), AU252_19110 (A0A0U3QEX1)
  2 pyruvate + H(+) = (2S)-2-acetolactate + CO2 [RHEA:25249]
Step 2 of 4: ketol-acid reductoisomerase (NADP(+)) (EC 1.1.1.86); ketol-acid reductoisomerase [NAD(P)(+)] (EC 1.1.1.383). Genes: ilvC (AU252_19120, A0A0U3P1E8)
  (2R)-2,3-dihydroxy-3-methylbutanoate + NADP(+) = (2S)-2-acetolactate + NADPH + H(+) [RHEA:22068]
  (2R,3R)-2,3-dihydroxy-3-methylpentanoate + NADP(+) = (S)-2-ethyl-2-hydroxy-3-oxobutanoate + NADPH + H(+) [RHEA:13493]
Step 3 of 4: dihydroxy-acid dehydratase (EC 4.2.1.9). Genes: ilvD (AU252_19105, A0A0U3R1K1)
  (2R)-2,3-dihydroxy-3-methylbutanoate = 3-methyl-2-oxobutanoate + H2O [RHEA:24809]
  (2R,3R)-2,3-dihydroxy-3-methylpentanoate = (S)-3-methyl-2-oxopentanoate + H2O [RHEA:27694]
Step 4 of 4: branched-chain-amino-acid transaminase (EC 2.6.1.42). Genes: AU252_19160 (A0A0U3FVK7)
  L-valine + 2-oxoglutarate = 3-methyl-2-oxobutanoate + L-glutamate [RHEA:24813]
  L-leucine + 2-oxoglutarate = 4-methyl-2-oxopentanoate + L-glutamate [RHEA:18321]
  L-isoleucine + 2-oxoglutarate = (S)-3-methyl-2-oxopentanoate + L-glutamate [RHEA:24801]

Pathway: L-valine biosynthesis (amino-acid biosynthesis) in Pseudarthrobacter sulfonivorans.
